Glycine cleavage in Intestinimonas butyriciproducens AF211

Genome GCF_001454945.1 (Clostridia); 5 of 5 orthologous groups present.

- GcvP1, Glycine cleavage system protein P (pyridoxal-binding), N-terminal domain (COG0403; EC 1.4.4.2): IB211_RS05360 (WP_033117816.1, 436 aa)
  N(6)-[(R)-lipoyl]-L-lysyl-[glycine-cleavage complex H protein] + glycine + H(+) = N(6)-[(R)-S(8)-aminomethyldihydrolipoyl]-L-lysyl-[glycine-cleavage complex H protein] + CO2
- GcvP2, Glycine cleavage system protein P (pyridoxal-binding), C-terminal domain (COG1003; EC 1.4.4.2): IB211_RS05365 (WP_058117402.1, 482 aa)
  N(6)-[(R)-lipoyl]-L-lysyl-[glycine-cleavage complex H protein] + glycine + H(+) = N(6)-[(R)-S(8)-aminomethyldihydrolipoyl]-L-lysyl-[glycine-cleavage complex H protein] + CO2
- GcvT, Glycine cleavage system protein T (aminomethyltransferase) (COG0404; EC 2.1.2.10): IB211_RS05350 (WP_033117814.1, 360 aa)
  N(6)-[(R)-S(8)-aminomethyldihydrolipoyl]-L-lysyl-[protein] + (6S)-5,6,7,8-tetrahydrofolate = N(6)-[(R)-dihydrolipoyl]-L-lysyl-[protein] + (6R)-5,10-methylene-5,6,7,8-tetrahydrofolate + NH4(+)
- GcvH, Glycine cleavage system protein H (lipoate-binding) (COG0509): IB211_RS05355 (WP_033117815.1, 125 aa)
- Lpd, Dihydrolipoyl dehydrogenase (COG1249; EC 1.8.1.4): IB211_RS00590 (WP_033117717.1, 670 aa), IB211_RS05370 (WP_058117403.1, 460 aa), IB211_RS06360 (WP_227151741.1, 673 aa), IB211_RS15000 (WP_058118591.1, 657 aa)
  N(6)-[(R)-dihydrolipoyl]-L-lysyl-[protein] + NAD(+) = N(6)-[(R)-lipoyl]-L-lysyl-[protein] + NADH + H(+)
